Organism: Marinobacter panjinensis. Proteins placed by automatic annotation (unreviewed entries).

Sub-pathway: heme O from protoheme
Step 1 of 1: heme o synthase (EC 2.5.1.141). Genes: cyoE (FDP08_13045, A0A4U6R5Y5)
  heme b + (2E,6E)-farnesyl diphosphate + H2O = Fe(II)-heme o + diphosphate [RHEA:28070]

Pathway: heme O biosynthesis (porphyrin-containing compound metabolism) in Marinobacter panjinensis.
